AGORA2 Actinomyces timonensis DSM 23838: Valine, leucine, and isoleucine metabolism
Organism: Actinomyces timonensis DSM 23838
26 reactions and 13 genes.

reaction | equation | compartment | EC | gene rule | PMID
(R)-2,3-Dihydroxy-3-methylpentanoate:NADP+ oxidoreductase | (R)-2,3-Dihydroxy-3-methylpentanoate + NADP+ ⇌ (R)-3-Hydroxy-3-methyl-2-oxopentanoate + H+ + NADPH | cytosol | 1.1.1.86 | A1QA_RS0106445 | -
(S)-2-Aceto-2-hydroxybutanoate isomerase | (S)-2-Aceto-2-hydroxybutanoate ⇌ (R)-3-Hydroxy-3-methyl-2-oxopentanoate | cytosol | 1.1.1.86, 5.4.99.3 | A1QA_RS0106445 | -
3-methylbutanoyl-CoA:enzyme N6-(dihydrolipoyl)lysine | dihydrolipoamide + Isovaleryl-CoA ⇌ S-(2-Methylbutanoyl)-dihydrolipoamide + CoA | cytosol | 2.3.1.168 | A1QA_RS14280 | -
(S)-2-methylbutanoyl-CoA:enzyme N6-(dihydrolipoyl)lysine S-(2-methylbutanoyl)transferase | 2-methylbutanoyl-CoA(4-) + dihydrolipoamide ⇌ S-(2-Methylbutanoyl)-dihydrolipoamide + CoA | cytosol | 2.3.1.168 | A1QA_RS14280 | -
acyl-CoA dehydrogenase (Isobutiryl-CoA) | 2 isobutyryl-CoA(4-) + O2 → 2 2-Methylprop-2-enoyl-CoA + 2 H2O | cytosol | 1.3.8.1 | A1QA_RS0109970 | -
dihydroxy-acid dehydratase (2,3-dihydroxy-3-methylbutanoate) | (R)-2,3-Dihydroxy-3-methylbutanoate → 3-methyl-2-oxobutanoate + H2O | cytosol | 4.2.1.9 | A1QA_RS0110635 | -
3-methyl-2-oxobutanoate synthase | 3-Carboxy-3-hydroxy-4-methylpentanoate + CoA + H+ ⇌ 3-methyl-2-oxobutanoate + Acetyl-CoA + H2O | cytosol | 2.3.3.13, 4.1.3.12 | A1QA_RS0108135 | -
Valine Transaminase | 2-Oxoglutarate + L-valine ⇌ 3-methyl-2-oxobutanoate + L-glutamate | cytosol | 2.6.1.42, 2.6.1.6 | A1QA_RS0106460 | -
Isoleucine Transaminase | 2-Oxoglutarate + L-isoleucine ⇌ 3-methyl-2-oxopentanoate + L-glutamate | cytosol | 2.6.1.42 | A1QA_RS0106460 | -
2-oxoisovalerate dehydrogenase (acylating; 3-methyl-2-oxopentanoate) | 3-methyl-2-oxopentanoate + CoA + NAD+ → 2-methylbutanoyl-CoA(4-) + CO2 + NADH | cytosol | 1.2.1.25 | - | -
(S)-2-methylbutanoyl-CoA:oxygen 2,3-oxidoreductase | 2 2-methylbutanoyl-CoA(4-) + O2 → 2 2-methylcrotonoyl-CoA(4-) + 2 H2O | cytosol | 1.3.8.1 | A1QA_RS0109970 | -
Leucine Transaminase | 2-Oxoglutarate + L-leucine ⇌ 4-methyl-2-oxopentanoate + L-glutamate | cytosol | 2.6.1.42, 2.6.1.6, 2.6.1.67 | A1QA_RS0106460 | -
Dihydroxy-acid dehydratase (2,3-dihydroxy-3-methylpentanoate) | (R)-2,3-Dihydroxy-3-methylpentanoate → 3-methyl-2-oxopentanoate + H2O | cytosol | 4.2.1.9 | A1QA_RS0110635 | -
2-methylpropanoyl-coa[c]:enzyme N6-(dihydrolipoyl)lysine | dihydrolipoamide + isobutyryl-CoA(4-) ⇌ S-(2-Methylpropanoyl)-dihydrolipoamide + CoA | cytosol | 2.3.1.168 | A1QA_RS14280 | -
3-isopropylmalate dehydrogenase (EC 1.1.1.85) | 3-Carboxy-2-hydroxy-4-methylpentanoate + NAD+ ⇌ 3-Carboxy-4-methyl-2-oxopentanoate + H+ + NADH | cytosol | 1.1.1.85 | A1QA_RS0106455 | -
3-isopropylmalate dehydratase | 3-Carboxy-2-hydroxy-4-methylpentanoate ⇌ 2-Isopropylmaleate + H2O | cytosol | 4.2.1.33 | A1QA_RS0107575 or A1QA_RS0107570 or (A1QA_RS0107570 and A1QA_RS0107575) | -
2-isopropylmalate hydratase | 2-Isopropylmaleate + H2O ⇌ 3-Carboxy-3-hydroxy-4-methylpentanoate | cytosol | 4.2.1.33 | A1QA_RS0107575 or A1QA_RS0107570 or (A1QA_RS0107575 and A1QA_RS0107570) | -
ketol-acid reductoisomerase (2,3-dihydroxy-3-methylbutanoate) | (R)-2,3-Dihydroxy-3-methylbutanoate + NADP+ ⇌ (S)-2-Acetolactate + H+ + NADPH | cytosol | 1.1.1.86 | A1QA_RS0106445 | -
2-Acetolactate pyruvate-lyase (carboxylating) | (S)-2-Acetolactate + Thiamine diphosphate ⇌ Hydroxy ethyl Thiamin diphosphate + Pyruvate | cytosol | 2.2.1.6 | A1QA_RS0106435 and A1QA_RS0106440 | -
(S)-2-Aceto-2-hydroxybutanoate pyruvate-lyase (carboxylating) | 2-Oxobutanoate + Hydroxy ethyl Thiamin diphosphate ⇌ (S)-2-Aceto-2-hydroxybutanoate + Thiamine diphosphate | cytosol | 2.2.1.6 | A1QA_RS0106435 and A1QA_RS0106440 | -
pyruvatethiamin diphosphate acetaldehydetransferase | H+ + Pyruvate + Thiamine diphosphate → CO2 + Hydroxy ethyl Thiamin diphosphate | cytosol | 2.2.1.6 | (A1QA_RS0106440 and A1QA_RS0106435) or A1QA_RS0109965 | -
Lipoamide synthase | S-Acetyldihydrolipoamide + Thiamine diphosphate → Hydroxy ethyl Thiamin diphosphate + lipoamide | cytosol | 1.2.4.1 | A1QA_RS0109965 | -
(S)-2-Acetolactate isomerase | (S)-2-Acetolactate ⇌ 2-Oxo-3-hydroxyisovalerate | cytosol | 5.4.99.3, 1.1.1.86 | A1QA_RS0106445 | -
ketol-acid reductoisomerase (2,3-dihydroxy-3-methylbutanoate) | (R)-2,3-Dihydroxy-3-methylbutanoate + NADP+ ⇌ 2-Oxo-3-hydroxyisovalerate + H+ + NADPH | cytosol | 1.1.1.86 | A1QA_RS0106445 | -
methylmalonate-semialdehyde dehydrogenase | 2-methyl-3-oxopropanoate + CoA + NAD+ → CO2 + NADH + Propanoyl-CoA | cytosol | 1.2.1.27 | A1QA_RS0101845 | -
methylmalonate-semialdehyde dehydrogenase (malonic semialdehyde) | CoA + 3-oxopropanoate + NAD+ → Acetyl-CoA + CO2 + NADH | cytosol | 1.2.1.27 | A1QA_RS0101845 | -

Genes: A1QA_RS0106445, A1QA_RS14280, A1QA_RS0108135, A1QA_RS0106435, A1QA_RS0106440, A1QA_RS0109965, A1QA_RS0109970, A1QA_RS0110635, A1QA_RS0106460, A1QA_RS0106455, A1QA_RS0107575, A1QA_RS0107570, A1QA_RS0101845